Glycolysis / Gluconeogenesis - Devosia ginsengisoli
KEGG pathway dea00010
Organism: Devosia ginsengisoli (Prokaryotes > Bacteria > Alphaproteobacteria > Devosia)
The steps and any description are KEGG's general ones. This genome's genes are matched to them by orthology.
Class: Metabolism > Carbohydrate metabolism

Glycolysis is the process of converting glucose into pyruvate and generating small amounts of ATP (energy) and NADH (reducing power). It is a central pathway that produces important precursor metabolites: six-carbon compounds of glucose-6P and fructose-6P and three-carbon compounds of glycerone-P, glyceraldehyde-3P, glycerate-3P, phosphoenolpyruvate, and pyruvate. Acetyl-CoA, another important precursor metabolite, is produced by oxidative decarboxylation of pyruvate. When the enzyme genes of this pathway are examined in completely sequenced genomes, the reaction steps of three-carbon compounds from glycerone-P to pyruvate form a conserved core module, which is found in almost all organisms and which sometimes contains operon structures in bacterial genomes. Gluconeogenesis is a synthesis pathway of glucose from noncarbohydrate precursors. It is essentially a reversal of glycolysis with minor variations of alternative paths.

Pyruvate oxidation, pyruvate => acetyl-CoA (module M00307, complete in this genome)
(1) Pyruvate + Thiamin diphosphate => 2-(alpha-Hydroxyethyl)thiamine diphosphate. Pyruvate + Thiamin diphosphate <=> 2-(alpha-Hydroxyethyl)thiamine diphosphate + CO2 (R00014, EC 1.2.4.1). Catalysed by pyruvate dehydrogenase E1 component subunit alpha: pdhA (FPZ08_05630); pyruvate dehydrogenase E1 component subunit beta: FPZ08_05620; pyruvate dehydrogenase E1 component: FPZ08_09505.
(2) 2-(alpha-Hydroxyethyl)thiamine diphosphate + Enzyme N6-(lipoyl)lysine <=> [Dihydrolipoyllysine-residue acetyltransferase] S-acetyldihydrolipoyllysine + Thiamin diphosphate (R03270, EC 1.2.4.1). Catalysed by pyruvate dehydrogenase E1 component subunit alpha: pdhA; pyruvate dehydrogenase E1 component subunit beta: FPZ08_05620; pyruvate dehydrogenase E1 component: FPZ08_09505.
(3) [Dihydrolipoyllysine-residue acetyltransferase] S-acetyldihydrolipoyllysine <=> Acetyl-CoA + Enzyme N6-(dihydrolipoyl)lysine. Acetyl-CoA + Enzyme N6-(dihydrolipoyl)lysine <=> CoA + [Dihydrolipoyllysine-residue acetyltransferase] S-acetyldihydrolipoyllysine (R02569, EC 2.3.1.12). Catalysed by pyruvate dehydrogenase E2 component (dihydrolipoyllysine-residue acetyltransferase): FPZ08_05615.
Alternative to steps 1-3: Pyruvate => Acetyl-CoA. Pyruvate + CoA + NAD+ <=> Acetyl-CoA + CO2 + NADH + H+ (R00209, EC 1.2.1.104). Catalysed by pyruvate dehydrogenase E1 component subunit alpha: pdhA; pyruvate dehydrogenase E1 component subunit beta: FPZ08_05620; pyruvate dehydrogenase E1 component: FPZ08_09505; dihydrolipoyl dehydrogenase: lpdA (FPZ08_05605), FPZ08_10930; pyruvate dehydrogenase E2 component (dihydrolipoyllysine-residue acetyltransferase): FPZ08_05615.
(4) Enzyme N6-(dihydrolipoyl)lysine <=> Enzyme N6-(lipoyl)lysine. Enzyme N6-(dihydrolipoyl)lysine + NAD+ <=> Enzyme N6-(lipoyl)lysine + NADH + H+ (R07618, EC 1.8.1.4). Catalysed by dihydrolipoyl dehydrogenase: lpdA, FPZ08_10930.

Glycolysis (Embden-Meyerhof pathway), glucose => pyruvate (module M00001, partly present)
(1) alpha-D-Glucose => alpha-D-Glucose 6-phosphate. ATP + alpha-D-Glucose <=> ADP + alpha-D-Glucose 6-phosphate (R01786, EC 2.7.1.2). Catalysed by glucokinase: FPZ08_19110.
(2) alpha-D-Glucose 6-phosphate <=> D-Fructose 6-phosphate (R13199, EC 5.3.1.9). Catalysed by glucose-6-phosphate isomerase: FPZ08_04705.
(3) D-Fructose 6-phosphate => D-Fructose 1,6-bisphosphate. Reaction R00756 or R05805. No gene is listed for this step.
(4) D-Fructose 1,6-bisphosphate <=> Glycerone phosphate + D-Glyceraldehyde 3-phosphate (R01068, EC 4.1.2.13). Catalysed by fructose-bisphosphate aldolase, class I: FPZ08_11960.
(5) Glycerone phosphate <=> D-Glyceraldehyde 3-phosphate. D-Glyceraldehyde 3-phosphate <=> Glycerone phosphate (R01015, EC 5.3.1.1). Catalysed by triosephosphate isomerase (TIM): FPZ08_05210.
(6) D-Glyceraldehyde 3-phosphate <=> 3-Phospho-D-glyceroyl phosphate. Reaction R01061 or R01063. No gene is listed for this step.
(7) 3-Phospho-D-glyceroyl phosphate <=> 3-Phospho-D-glycerate. ATP + 3-Phospho-D-glycerate <=> ADP + 3-Phospho-D-glyceroyl phosphate (R01512, EC 2.7.2.3). Catalysed by phosphoglycerate kinase: FPZ08_11940.
(8) 3-Phospho-D-glycerate <=> 2-Phospho-D-glycerate. 2-Phospho-D-glycerate <=> 3-Phospho-D-glycerate (R01518, EC 5.4.2.11). Catalysed by 2,3-bisphosphoglycerate-dependent phosphoglycerate mutase: FPZ08_16445.
(9) 2-Phospho-D-glycerate <=> Phosphoenolpyruvate. 2-Phospho-D-glycerate <=> Phosphoenolpyruvate + H2O (R00658, EC 4.2.1.11). Catalysed by enolase 1/2/3: FPZ08_05235.
(10) Phosphoenolpyruvate => Pyruvate. ATP + Pyruvate <=> ADP + Phosphoenolpyruvate (R00200, EC 2.7.1.40). Catalysed by pyruvate kinase: pyk (FPZ08_12315).

Gluconeogenesis, oxaloacetate => fructose-6P (module M00003, partly present)
(1) Oxaloacetate => Phosphoenolpyruvate. ATP + Oxaloacetate <=> ADP + Phosphoenolpyruvate + CO2 (R00341, EC 4.1.1.49). Catalysed by phosphoenolpyruvate carboxykinase (ATP): pckA (FPZ08_18360).
(2) Phosphoenolpyruvate <=> 2-Phospho-D-glycerate. Reaction R00658 (FPZ08_05235), as in step 9 of module M00001.
(3) 2-Phospho-D-glycerate <=> 3-Phospho-D-glycerate. Reaction R01518 (FPZ08_16445), as in step 8 of module M00001.
(4) 3-Phospho-D-glycerate <=> 3-Phospho-D-glyceroyl phosphate. Reaction R01512 (FPZ08_11940), as in step 7 of module M00001.
(5) 3-Phospho-D-glyceroyl phosphate <=> D-Glyceraldehyde 3-phosphate. Reaction R01061 or R01063. No gene is listed for this step.
(6) D-Glyceraldehyde 3-phosphate <=> Glycerone phosphate. Reaction R01015 (FPZ08_05210), as in step 5 of module M00001.
(7) Glycerone phosphate + D-Glyceraldehyde 3-phosphate <=> D-Fructose 1,6-bisphosphate. Reaction R01068 (FPZ08_11960), as in step 4 of module M00001.
(8) D-Fructose 1,6-bisphosphate => D-Fructose 6-phosphate. D-Fructose 1,6-bisphosphate + H2O <=> D-Fructose 6-phosphate + Orthophosphate (R00762, EC 3.1.3.11). Catalysed by fructose-1,6-bisphosphatase I: FPZ08_02485; fructose-1,6-bisphosphatase II / sedoheptulose-1,7-bisphosphatase: glpX (FPZ08_04155).

Further reactions
alpha-D-Glucose <=> beta-D-Glucose (R01602, EC 5.1.3.3). Catalysed by aldose 1-epimerase: FPZ08_15000, FPZ08_16670.
beta-D-Glucose => beta-D-Glucose 6-phosphate. ATP + beta-D-Glucose <=> ADP + beta-D-Glucose 6-phosphate (R01600, EC 2.7.1.2). Catalysed by glucokinase: FPZ08_19110.
alpha-D-Glucose 6-phosphate <=> beta-D-Glucose 6-phosphate (R02739, EC 5.3.1.9). Catalysed by glucose-6-phosphate isomerase: FPZ08_04705.
alpha-D-Glucose 6-phosphate <=> beta-D-Fructose 6-phosphate (R02740, EC 5.3.1.9). Catalysed by glucose-6-phosphate isomerase: FPZ08_04705.
Pyruvate <=> Phosphoenolpyruvate. ATP + Pyruvate + Orthophosphate <=> AMP + Phosphoenolpyruvate + Diphosphate (R00206, EC 2.7.9.1). Catalysed by pyruvate, orthophosphate dikinase: FPZ08_01070.
Acetyl-CoA => Acetate. ATP + Acetate + CoA <=> ADP + Acetyl-CoA + Orthophosphate (R00229, EC 6.2.1.13). Catalysed by acetate---CoA ligase (ADP-forming): FPZ08_05490.
Acetate => Acetyl-CoA. ATP + Acetate + CoA <=> AMP + Diphosphate + Acetyl-CoA (R00235, EC 6.2.1.1). Catalysed by acetyl-CoA synthetase: acs (FPZ08_08735).
Acetaldehyde <=> Acetate. Acetaldehyde + NAD+ + H2O <=> Acetate + NADH + H+ (R00710, EC 1.2.1.3). Catalysed by aldehyde dehydrogenase (NAD+): FPZ08_17855, FPZ08_20210, FPZ08_20865.
Acetaldehyde <=> Acetate. Acetaldehyde + NADP+ + H2O <=> Acetate + NADPH + H+ (R00711, EC 1.2.1.-). Catalysed by aldehyde dehydrogenase: FPZ08_18465.
Ethanol <=> Acetaldehyde. Ethanol + NAD+ <=> Acetaldehyde + NADH + H+ (R00754, EC 1.1.1.1). Catalysed by S-(hydroxymethyl)glutathione dehydrogenase / alcohol dehydrogenase: FPZ08_07350.
D-Glucose 1-phosphate <=> alpha-D-Glucose 6-phosphate (R00959, EC 5.4.2.2). Catalysed by phosphoglucomutase: FPZ08_09665.
Ethanol <=> Acetaldehyde. Ethanol + 2 Ferricytochrome c <=> 2 Ferrocytochrome c + Acetaldehyde + 2 H+ (R05198, EC 1.1.2.8). Catalysed by alcohol dehydrogenase (cytochrome c): FPZ08_20360, FPZ08_20370.

Compounds on the reference map, across all species
Pyruvate; Acetyl-CoA; D-Glucose; Acetate; Oxaloacetate; Thiamin diphosphate; Phosphoenolpyruvate; Acetaldehyde; D-Fructose 6-phosphate; D-Glucose 1-phosphate; Glycerone phosphate; D-Glyceraldehyde 3-phosphate; (S)-Lactate; 3-Phospho-D-glycerate; beta-D-Glucose; 3-Phospho-D-glyceroyl phosphate; alpha-D-Glucose; D-Fructose 1,6-bisphosphate; Ethanol; 2-Phospho-D-glycerate; alpha-D-Glucose 6-phosphate; 2,3-Bisphospho-D-glycerate; beta-D-Glucose 6-phosphate; Salicin; 2-(alpha-Hydroxyethyl)thiamine diphosphate; Arbutin; Arbutin 6-phosphate; Salicin 6-phosphate; Enzyme N6-(lipoyl)lysine; Enzyme N6-(dihydrolipoyl)lysine; [Dihydrolipoyllysine-residue acetyltransferase] S-acetyldihydrolipoyllysine

Modules complete in this genome
Pyruvate oxidation, pyruvate => acetyl-CoA (M00307)

Related pathways
Citrate cycle (TCA cycle); Pentose phosphate pathway; Starch and sucrose metabolism; Pyruvate metabolism; Propanoate metabolism; Carbon fixation by Calvin cycle
